EMBL GEMs Nitrosomonas europaea ATCC 19718: Nucleotides
Organism: Nitrosomonas europaea ATCC 19718
3 reactions and 3 genes.
The model file names no subsystems; reactions are grouped by the subsystem or pathway that their identifiers have in BiGG, VMH, KEGG or MetaCyc, so a group may be only a fragment of its pathway.

- CMP + CTP <-> 2 CDP in the cytosol. Adenylate kinase, encoded by adk.
- CTP + DCMP <-> CDP + DCDP in the cytosol. Adenylate kinase, encoded by adk.
- ATP + H+ + Sulfate -> Adenosine 5'-phosphosulfate + Diphosphate in the cytosol. Sulfate adenylyltransferase (EC 2.7.7.4), encoded by cysD and cysN.

Genes: adk, cysD, cysN